aldehyde oxidation I

Organism: Brachypodium distachyon
Source: BrachyCyc Gramene table (computationally predicted pathway/genome database)
The source copy stores no step order; order and directions below are inferred from shared metabolites.

Identifier: PWY-6299

Steps:
1. benzaldehyde + dioxygen + H2O => H+ + benzoate + hydrogen peroxide (EC 1.2.3.9; RXN-8088)
   enzyme: protein amino acid phosphorylation, encoded by BRADI1G06200, BRADI1G06160, BRADI1G56667, BRADI1G06177
   enzyme: FAD binding, encoded by BRADI1G52740
2. dioxygen + H2O + an aldehyde => a carboxylate + hydrogen peroxide + H+ (EC 1.2.3.1; ALDEHYDE-OXIDASE-RXN)
   enzyme: protein amino acid phosphorylation, encoded by BRADI1G06200, BRADI1G06160, BRADI1G56667, BRADI1G06177
   enzyme: FAD binding, encoded by BRADI1G52740
3. (+)-cis-abscisic aldehyde + H2O + dioxygen => H+ + 2-cis-abscisate + hydrogen peroxide (EC 1.2.3.14; 1.2.3.14-RXN)
   enzyme: protein amino acid phosphorylation, encoded by BRADI1G06200, BRADI1G06160, BRADI1G56667, BRADI1G06177
   enzyme: FAD binding, encoded by BRADI1G52740

Genes (5): BRADI1G06200, BRADI1G52740, BRADI1G06160, BRADI1G56667, BRADI1G06177
